Organism: Zostera marina
Source: MapMan bin assignment (PLAZA 5.0)

Genes assigned to this bin (2):
- Zosma05g05970
- Zosma01g03270

MapMan bin: Nucleotide metabolism > pyrimidines > catabolism > cytidine deaminase
Identifier: 6.2.4.2
Parent bin: Nucleotide metabolism > pyrimidines > catabolism
